MapMan bin: Protein biosynthesis > ribosome biogenesis > rRNA biosynthesis > post-transcriptional rRNA modification > methylation > C/D small nucleolar ribonucleoprotein (snoRNP) rRNA methylation complex > auxiliary assembly component NUFIP
Species: Ceratophyllum demersum
Database: MapMan bin assignment (PLAZA 5.0)
Identifier: 17.1.1.2.1.5.5
Parent bin: Protein biosynthesis > ribosome biogenesis > rRNA biosynthesis > post-transcriptional rRNA modification > methylation > C/D small nucleolar ribonucleoprotein (snoRNP) rRNA methylation complex

Genes assigned to this bin (1):
- CDE04G2801
